EMBL GEMs Bartonella doshiae NCTC 12862 ATCC 700133: Cofactor and Prosthetic Group Biosynthesis
Organism: Bartonella doshiae NCTC 12862 ATCC 700133
81 reactions and 56 genes.
The model file names no subsystems; reactions are grouped by the subsystem or pathway that their identifiers have in BiGG, VMH, KEGG or MetaCyc, so a group may be only a fragment of its pathway.

1. 4-aminobenzoate synthase, EC 4.1.3.38
   4-amino-4-deoxychorismate -> 4-Aminobenzoate + H+ + Pyruvate  (cytosol)
   Genes: WP_004854808.1

2. Dihydropteroate synthase, EC 2.5.1.15
   4-Aminobenzoate + 6-hydroxymethyl-dihydropterin pyrophosphate -> Dihydropteroate + Diphosphate  (cytosol)

3. Dihydrofolate synthase, EC 6.3.2.17
   ATP + Dihydropteroate + L-Glutamate -> ADP + 7,8-Dihydrofolate + H+ + Phosphate  (cytosol)
   Genes: WP_004856190.1

4. Dihydrofolate reductase, EC 1.5.1.3
   7,8-Dihydrofolate + H+ + NADPH <-> NADP+ + 5,6,7,8-Tetrahydrofolate  (cytosol)
   Genes: WP_004855820.1

5. 1-deoxy-D-xylulose 5-phosphate synthase, EC 2.2.1.7
   Glyceraldehyde 3-phosphate + H+ + Pyruvate -> CO2 + 1-deoxy-D-xylulose 5-phosphate  (cytosol)

6. 1-deoxy-D-xylulose reductoisomerase, EC 1.1.1.267
   1-deoxy-D-xylulose 5-phosphate + H+ + NADPH -> 2-C-methyl-D-erythritol 4-phosphate + NADP+  (cytosol)

7. 2-C-methyl-D-erythritol 4-phosphate cytidylyltransferase, EC 2.7.7.60
   2-C-methyl-D-erythritol 4-phosphate + CTP + H+ -> 4-(cytidine 5'-diphospho)-2-C-methyl-D-erythritol + Diphosphate  (cytosol)
   Genes: WP_081486262.1

8. 4-(cytidine 5'-diphospho)-2-C-methyl-D-erythritol kinase, EC 2.7.1.148
   4-(cytidine 5'-diphospho)-2-C-methyl-D-erythritol + ATP -> 2-phospho-4-(cytidine 5'-diphospho)-2-C-methyl-D-erythritol + ADP + H+  (cytosol)
   Genes: WP_004855127.1

9. 2-C-methyl-D-erythritol 2,4-cyclodiphosphate synthase, EC 4.6.1.12
   2-phospho-4-(cytidine 5'-diphospho)-2-C-methyl-D-erythritol -> 2-C-methyl-D-erythritol 2,4-cyclodiphosphate + CMP  (cytosol)
   Genes: WP_081486262.1

10. 2C-methyl-D-erythritol 2,4 cyclodiphosphate dehydratase
   2-C-methyl-D-erythritol 2,4-cyclodiphosphate + NADH -> 1-hydroxy-2-methyl-2-(E)-butenyl 4-diphosphate + H2O + NAD+  (cytosol)
   Genes: WP_004856383.1

11. 1-hydroxy-2-methyl-2-(E)-butenyl 4-diphosphate reductase (dmpp), EC 1.17.1.2
   H+ + 1-hydroxy-2-methyl-2-(E)-butenyl 4-diphosphate + NADH -> Dimethylallyl diphosphate + H2O + NAD+  (cytosol)
   Genes: WP_004855070.1 or WP_004856125.1

12. Dimethylallyltranstransferase, EC 2.5.1.1
   Dimethylallyl diphosphate + Isopentenyl diphosphate -> Geranyl diphosphate + Diphosphate  (cytosol)
   Genes: WP_004855136.1 or WP_004856385.1

13. Geranyltranstransferase, EC 2.5.1.10
   Geranyl diphosphate + Isopentenyl diphosphate -> Farnesyl diphosphate + Diphosphate  (cytosol)
   Genes: WP_004855136.1 or WP_004856385.1

14. Octaprenyl pyrophosphate synthase, EC 2.5.1.90
   Farnesyl diphosphate + 5 Isopentenyl diphosphate -> All-trans-Octaprenyl diphosphate + 5 Diphosphate  (cytosol)
   Genes: WP_004855136.1

15. 1,4-dihydroxy-2-naphthoate octaprenyltransferase, EC 2.5.1.74
   1,4-Dihydroxy-2-naphthoate + H+ + All-trans-Octaprenyl diphosphate -> 2-Demethylmenaquinol 8 + CO2 + Diphosphate  (cytosol)

16. S-adenosylmethione:2-demthylmenaquinole methyltransferase (menaquinone 8), EC 2.1.1.163
   2-Demethylmenaquinol 8 + S-Adenosyl-L-methionine -> S-Adenosyl-L-homocysteine + H+ + Menaquinol 8  (cytosol)
   Genes: WP_024864144.1

17. Hydroxybenzoate octaprenyltransferase, EC 2.5.1.39
   4-Hydroxybenzoate + All-trans-Octaprenyl diphosphate -> 3-Octaprenyl-4-hydroxybenzoate + Diphosphate  (cytosol)
   Genes: WP_004855104.1

18. Octaprenyl-hydroxybenzoate decarboxylase, EC 4.1.1.98
   3-Octaprenyl-4-hydroxybenzoate + H+ -> 2-Octaprenylphenol + CO2  (cytosol)

19. 2-Octaprenylphenol hydroxylase
   2-Octaprenylphenol + 0.5 O2 -> 2-Octaprenyl-6-hydroxyphenol  (cytosol)
   Genes: WP_004856186.1

20. 1-hydroxy-2-methyl-2-(E)-butenyl 4-diphosphate reductase (ipdp), EC 1.17.1.2
   H+ + 1-hydroxy-2-methyl-2-(E)-butenyl 4-diphosphate + NADH -> H2O + Isopentenyl diphosphate + NAD+  (cytosol)
   Genes: WP_004855070.1 or WP_004856125.1

21. Pyridoxine 5'-phosphate synthase
   1-deoxy-D-xylulose 5-phosphate + NAD+ + O-Phospho-4-hydroxy-L-threonine -> CO2 + H+ + 2 H2O + NADH + Pyridoxine 5'-phosphate + Phosphate  (cytosol)
   Genes: WP_004854803.1 and WP_004855795.1

22. Pyridoxine 5'-phosphate oxidase, EC 1.4.3.5
   O2 + Pyridoxine 5'-phosphate -> Hydrogen peroxide + Pyridoxal 5'-phosphate  (cytosol)
   Genes: WP_004855099.1

23. D-alanine transaminase
   D-Alanine + Pyridoxal 5'-phosphate -> Pyridoxamine 5'-phosphate + Pyruvate  (cytosol)
   Genes: WP_004855596.1

24. Pyridoxamine 5'-phosphate oxidase, EC 1.4.3.5
   H2O + O2 + Pyridoxamine 5'-phosphate -> Hydrogen peroxide + Ammonium + Pyridoxal 5'-phosphate  (cytosol)
   Genes: WP_004855099.1

25. Alanine transaminase
   L-Alanine + Pyridoxal 5'-phosphate -> Pyridoxamine 5'-phosphate + Pyruvate  (cytosol)
   Genes: WP_004855596.1

26. Thiazole phosphate synthesis
   ATP + L-Cysteine + 1-deoxy-D-xylulose 5-phosphate + L-Tyrosine -> 4-Methyl-5-(2-phosphoethyl)-thiazole + L-Alanine + AMP + CO2 + H+ + H2O + Diphosphate + 4-Hydroxy-benzyl alcohol  (cytosol)

27. Thiamine-phosphate diphosphorylase, EC 2.5.1.3
   2-Methyl-4-amino-5-hydroxymethylpyrimidine diphosphate + 4-Methyl-5-(2-phosphoethyl)-thiazole + H+ -> Diphosphate + Thiamin monophosphate  (cytosol)
   Genes: WP_004854933.1 or WP_004856447.1 or WP_024864239.1

28. Thiamine-phosphate kinase, EC 2.7.4.16
   ATP + Thiamin monophosphate -> ADP + Thiamine diphosphate  (cytosol)

29. Acidphosphatase, EC 3.1.3.2
   2 H2O + Thiamine diphosphate -> H+ + 2 Phosphate + Thiamin  (cytosol)

30. Thiazole phosphate synthesis
   ATP + Dehydroglycine + 1-deoxy-D-xylulose 5-phosphate + H+ + IscS with bound sulfur + NADPH -> 4-Methyl-5-(2-phosphoethyl)-thiazole + AMP + CO2 + 2 H2O + IscS sulfur acceptor protein + NADP+ + Diphosphate  (cytosol)

31. ISC Cysteine desulfuration
   L-Cysteine + IscS sulfur acceptor protein -> L-Alanine + IscS with bound sulfur  (cytosol)
   Genes: WP_004854364.1

32. 4-amino-2-methyl-5-phosphomethylpyrimidine synthetase
   5-amino-1-(5-phospho-D-ribosyl)imidazole + H2O -> 4-Amino-2-methyl-5-phosphomethylpyrimidine + 2 Formate + 4 H+  (cytosol)
   Genes: WP_004854924.1

33. Phosphomethylpyrimidine kinase, EC 2.7.4.7
   4-Amino-2-methyl-5-phosphomethylpyrimidine + ATP -> 2-Methyl-4-amino-5-hydroxymethylpyrimidine diphosphate + ADP  (cytosol)
   Genes: WP_004856262.1 or WP_024864239.1

34. 4-amino-2-methyl-5-phosphomethylpyrimidine synthetase
   5-amino-1-(5-phospho-D-ribosyl)imidazole + H2O + NAD+ -> 4-Amino-2-methyl-5-phosphomethylpyrimidine + 2 Formate + 3 H+ + NADH  (cytosol)
   Genes: WP_004854924.1

35. Chorismate pyruvate lyase, EC 4.1.3.40
   Chorismate -> 4-Hydroxybenzoate + Pyruvate  (cytosol)
   Genes: WP_004855905.1

36. 3,4-Dihydroxy-2-butanone-4-phosphate synthase, EC 4.1.99.12
   D-Ribulose 5-phosphate -> 3,4-dihydroxy-2-butanone 4-phosphate + Formate + H+  (cytosol)
   Genes: WP_004855089.1

37. Riboflavin synthase, EC 2.5.1.78
   4-(1-D-Ribitylamino)-5-aminouracil + 3,4-dihydroxy-2-butanone 4-phosphate -> 6,7-Dimethyl-8-(1-D-ribityl)lumazine + 2 H2O + Phosphate  (cytosol)

38. Riboflavin synthase, EC 2.5.1.9
   2 6,7-Dimethyl-8-(1-D-ribityl)lumazine -> 4-(1-D-Ribitylamino)-5-aminouracil + Riboflavin  (cytosol)
   Genes: WP_004855589.1 or WP_004855590.1

39. Riboflavin kinase, EC 2.7.1.26
   ATP + Riboflavin -> ADP + FMN + H+  (cytosol)
   Genes: WP_004857392.1

40. FMN adenylyltransferase, EC 2.7.7.2
   ATP + FMN + H+ -> FAD + Diphosphate  (cytosol)
   Genes: WP_004857392.1

41. 1,4-dihydroxy-2-napthoyl-CoA synthase
   H+ + O-Succinylbenzoyl-CoA -> 1,4-dihydroxy-2-napthoyl-CoA + H2O  (cytosol)

42. 1,4-dihydroxy-2-napthoyl-CoA thioesterase
   1,4-dihydroxy-2-napthoyl-CoA + H2O -> CoA + 1,4-Dihydroxy-2-naphthoate + H+  (cytosol)
   Genes: WP_004856464.1

43. Erythrose 4-phosphate dehydrogenase, EC 1.2.1.72
   D-Erythrose 4-phosphate + H2O + NAD+ <-> 4-Phospho-D-erythronate + 2 H+ + NADH  (cytosol)
   Genes: WP_004856422.1

44. Erythronate 4-phosphate (4per) dehydrogenase, EC 1.1.1.290
   4-Phospho-D-erythronate + NAD+ <-> H+ + NADH + 2-Oxo-3-hydroxy-4-phosphobutanoate  (cytosol)
   Genes: WP_004855799.1

45. O-Phospho-4-hydroxy-L-threonine:2-oxoglutarate aminotransferase, EC 2.6.1.52
   L-Glutamate + 2-Oxo-3-hydroxy-4-phosphobutanoate <-> 2-Oxoglutarate + O-Phospho-4-hydroxy-L-threonine  (cytosol)

46. 4-Hydroxy-L-threonine synthase, EC 4.2.3.1
   H2O + O-Phospho-4-hydroxy-L-threonine -> 4-Hydroxy-L-threonine + Phosphate  (cytosol)
   Genes: WP_004855049.1

47. 4-Hydroxy-L-threonine kinase, EC 2.7.1
   4-Hydroxy-L-threonine + ATP -> ADP + H+ + O-Phospho-4-hydroxy-L-threonine  (cytosol)

48. GDP diphosphokinase, EC 2.7.6.5
   ATP + GDP -> AMP + H+ + Guanosine 3',5'-bis(diphosphate)  (cytosol)
   Genes: WP_004854895.1

49. Guanosine-3',5'-bis(diphosphate) 3'-diphosphatase, EC 3.1.7.2
   H2O + Guanosine 3',5'-bis(diphosphate) -> GDP + Diphosphate  (cytosol)
   Genes: WP_004854895.1 or WP_004855609.1

50. Gamma-glutamylcysteine synthetase, EC 6.3.2.2
   ATP + L-Cysteine + L-Glutamate -> ADP + Gamma-L-Glutamyl-L-cysteine + H+ + Phosphate  (cytosol)

51. Glutathione synthetase, EC 6.3.2.3
   ATP + Gamma-L-Glutamyl-L-cysteine + Glycine -> ADP + Reduced glutathione + H+ + Phosphate  (cytosol)
   Genes: WP_004857021.1

52. Glutathione oxidoreductase, EC 1.8.1.7
   Oxidized glutathione + H+ + NADPH <-> 2 Reduced glutathione + NADP+  (cytosol)
   Genes: WP_004854571.1

53. GTP cyclohydrolase I, EC 3.5.4.16
   GTP + H2O -> 2-Amino-4-hydroxy-6-(erythro-1,2,3-trihydroxypropyl)dihydropteridine triphosphate + Formate + H+  (cytosol)
   Genes: WP_004855569.1

54. Dihydroneopterin triphosphate pyrophosphatase, EC 3.6.1.67
   2-Amino-4-hydroxy-6-(erythro-1,2,3-trihydroxypropyl)dihydropteridine triphosphate + H2O -> Dihydroneopterin monophosphate + H+ + Diphosphate  (cytosol)
   Genes: WP_004855199.1 or WP_004855315.1 or WP_004855763.1

55. Dihydroneopterin monophosphate dephosphorylase, EC 3.6.1.-
   Dihydroneopterin monophosphate + H2O -> Dihydroneopterin + Phosphate  (cytosol)
   Genes: WP_004855315.1 or WP_004855763.1

56. Dihydroneopterin aldolase reversible, EC 4.1.2.25
   Dihydroneopterin <-> 6-hydroxymethyl dihydropterin + Glycolaldehyde  (cytosol)
   Genes: WP_004856365.1

57. 6-hydroxymethyl-dihydropterin pyrophosphokinase, EC 2.7.6.3
   6-hydroxymethyl dihydropterin + ATP -> 6-hydroxymethyl-dihydropterin pyrophosphate + AMP + H+  (cytosol)

58. GTP cyclohydrolase II (25drapp), EC 3.5.4.25
   GTP + 3 H2O -> 2,5-Diamino-6-(ribosylamino)-4-(3H)-pyrimidinone 5'-phosphate + Formate + 2 H+ + Diphosphate  (cytosol)
   Genes: WP_004855089.1

59. Diaminohydroxyphosphoribosylaminopryrimidine deaminase (25drapp), EC 3.5.4.26
   2,5-Diamino-6-(ribosylamino)-4-(3H)-pyrimidinone 5'-phosphate + H+ + H2O -> 5-Amino-6-(5'-phosphoribosylamino)uracil + Ammonium  (cytosol)
   Genes: WP_024864213.1

60. 5-amino-6-(5-phosphoribosylamino)uracil reductase, EC 1.1.1.193
   5-Amino-6-(5'-phosphoribosylamino)uracil + H+ + NADPH -> 5-Amino-6-(5'-phosphoribitylamino)uracil + NADP+  (cytosol)
   Genes: WP_024864213.1

61. Pyrimidine phosphatase, EC 3.1.3.-
   5-Amino-6-(5'-phosphoribitylamino)uracil + H2O -> 4-(1-D-Ribitylamino)-5-aminouracil + Phosphate  (cytosol)

62. GTP diphosphokinase, EC 2.7.6.5
   ATP + GTP -> AMP + Guanosine 3'-diphosphate 5'-triphosphate + H+  (cytosol)
   Genes: WP_004854895.1

63. Guanosine 3'-diphosphate 5'-triphosphate 3'-diphosphatase, EC 3.1.7.2
   Guanosine 3'-diphosphate 5'-triphosphate + H2O -> GTP + Diphosphate  (cytosol)
   Genes: WP_004855609.1

64. Hydroxyethylthiazole kinase, EC 2.7.1.50
   4-Methyl-5-(2-hydroxyethyl)-thiazole + ATP -> 4-Methyl-5-(2-phosphoethyl)-thiazole + ADP + H+  (cytosol)

65. Hydroxymethylpyrimidine kinase (ATP), EC 2.7.1.49
   4-Amino-5-hydroxymethyl-2-methylpyrimidine + ATP -> 4-Amino-2-methyl-5-phosphomethylpyrimidine + ADP + H+  (cytosol)
   Genes: WP_004856262.1 or WP_024864239.1

66. 3-methyl-2-oxobutanoate hydroxymethyltransferase, EC 2.1.2.11
   3-Methyl-2-oxobutanoate + H2O + 5,10-Methylenetetrahydrofolate -> 2-Dehydropantoate + 5,6,7,8-Tetrahydrofolate  (cytosol)
   Genes: WP_004854866.1

67. 2-dehydropantoate 2-reductase, EC 1.1.1.169
   2-Dehydropantoate + H+ + NADPH -> NADP+ + (R)-Pantoate  (cytosol)
   Genes: WP_004855793.1

68. Pantothenate synthase, EC 6.3.2.1
   Beta-Alanine + ATP + (R)-Pantoate -> AMP + H+ + (R)-Pantothenate + Diphosphate  (cytosol)
   Genes: WP_035452145.1

69. Pantothenate kinase, EC 2.7.1.33
   ATP + (R)-Pantothenate -> D-4'-Phosphopantothenate + ADP + H+  (cytosol)
   Genes: WP_004855469.1

70. Phosphopantothenate-cysteine ligase, EC 6.3.2.5
   D-4'-Phosphopantothenate + CTP + L-Cysteine -> N-((R)-4-Phosphopantothenoyl)-L-cysteine + CMP + H+ + Diphosphate  (cytosol)
   Genes: WP_004856187.1

71. Phosphopantothenoylcysteine decarboxylase, EC 4.1.1.36
   N-((R)-4-Phosphopantothenoyl)-L-cysteine + H+ -> CO2 + Pantetheine 4'-phosphate  (cytosol)
   Genes: WP_004856187.1

72. Pantetheine-phosphate adenylyltransferase, EC 2.7.7.3
   ATP + H+ + Pantetheine 4'-phosphate -> Dephospho-CoA + Diphosphate  (cytosol)
   Genes: WP_004855657.1

73. Dephospho-CoA kinase, EC 2.7.1.24
   ATP + Dephospho-CoA -> ADP + CoA + H+  (cytosol)
   Genes: WP_004856218.1

74. NAD diphosphatase, EC 3.6.1.9
   H2O + NAD+ -> AMP + 2 H+ + NMN  (cytosol)
   Genes: WP_004855839.1

75. Nicotinamide-nucleotide adenylyltransferase, EC 2.7.7.18
   ATP + H+ + NMN -> NAD+ + Diphosphate  (cytosol)
   Genes: WP_004855338.1

76. NAD kinase, EC 2.7.1.23
   ATP + NAD+ -> ADP + H+ + NADP+  (cytosol)
   Genes: WP_004854563.1

77. NAD synthase (nh3), EC 6.3.1.5
   ATP + Deamino-NAD+ + Ammonium -> AMP + H+ + NAD+ + Diphosphate  (cytosol)
   Genes: WP_004854568.1

78. Nicotinamidase, EC 3.5.1.19
   H2O + Nicotinamide -> Nicotinate + Ammonium  (cytosol)
   Genes: WP_004855879.1

79. Nicotinic acid mononucleotide pyrophosphorylase, EC 6.3.4.21
   ATP + H2O + Nicotinate + 5-Phospho-alpha-D-ribose 1-diphosphate -> ADP + Nicotinate D-ribonucleotide + Phosphate + Diphosphate  (cytosol)
   Genes: WP_004856137.1

80. Tyrosine lyase, EC 4.1.99.19
   S-Adenosyl-L-methionine + NADPH + L-Tyrosine -> P-Cresol + 5'-Deoxyadenosine + Dehydroglycine + H+ + L-Methionine + NADP+  (cytosol)
   Genes: WP_004854930.1

81. 5'-deoxyadenosine nuclosidase
   5'-Deoxyadenosine + H2O -> 5'-deoxyribose + Adenine  (cytosol)

Genes: WP_004855049.1, WP_004854808.1, WP_004855596.1, WP_024864144.1, WP_004854924.1, WP_024864213.1, WP_004855127.1, WP_004855905.1, WP_004855089.1, WP_004855820.1, WP_004856190.1, WP_004856464.1, WP_004856365.1, WP_004855136.1, WP_004856385.1, WP_004855070.1, WP_004856125.1, WP_004855315.1, WP_004855763.1, WP_004855199.1, WP_004856218.1, WP_004855793.1, WP_004856422.1, WP_004857392.1, WP_004854895.1, WP_004855609.1, WP_004854571.1, WP_004857021.1, WP_004855569.1, WP_004855104.1, WP_004856262.1, WP_024864239.1, WP_004854364.1, WP_004856383.1, WP_081486262.1, WP_004854866.1, WP_004855839.1, WP_004854563.1, WP_004854568.1, WP_004856137.1, WP_004855338.1, WP_004855879.1, WP_004856186.1, WP_035452145.1, WP_004855099.1, WP_004854803.1, WP_004855795.1, WP_004855799.1, WP_004855469.1, WP_004856187.1, WP_004855657.1, WP_004855589.1, WP_004855590.1, WP_004854933.1, WP_004856447.1, WP_004854930.1